Tyrosine metabolism in Saccharomonospora viridis DSM 43017
Subsystem of EMBL GEMs Saccharomonospora viridis DSM 43017, a genome-scale metabolic model of Saccharomonospora viridis DSM 43017. It holds 7 reactions and 5 genes.
The model file names no subsystems; reactions are grouped by the subsystem or pathway that their identifiers have in BiGG, VMH, KEGG or MetaCyc, so a group may be only a fragment of its pathway.

reaction | equation | compartment | EC | gene rule | PMID
4 Hydroxyphenylpyruvateoxygen oxidoreductase | 3-(4-Hydroxyphenyl)pyruvate + O2 → CO2 + Homogentisate | cytosol | 1.13.11.27 | WP_015787466.1 | -
Homogentisateoxygen 1 2 oxidoreductase  decyclizing | O2 + Homogentisate → H+ + 4 Maleylacetoacetate | cytosol | 1.13.11.5 | WP_012796200.1 | -
Maleylacetoacetate isomerase | 4 Maleylacetoacetate → 4 Fumarylacetoacetate | cytosol | 5.2.1.2 | - | -
Fumarylacetoacetase | H2O + 4 Fumarylacetoacetate → Acetoacetate + Fumarate + H+ | cytosol | 3.7.1.2 | WP_012796202.1 | -
5 carboxymethyl 2 hydroxymuconate delta isomerase | 5-Carboxymethyl-2-hydroxymuconate → 5-Carboxy-2-oxohept-3-enedioate | cytosol | 5.3.3.10 | - | -
2-hydroxyhepta-2,4-diene-1,7-dioate isomerase | 2-Hydroxyhepta-2-4-dienedioate ⇌ 2-Oxohept-3-ene-1,7-dioate | cytosol | - | WP_015786395.1 | -
2-oxo-hept-3-ene-1,7-dioate hydratase | H2O + 2-Oxohept-3-ene-1,7-dioate → 2,4-Dihydroxyhept-2-enedioate | cytosol | 4.2.1.- | WP_015786140.1 | -